FAD biosynthesis in Ferruginivarius sediminum

Class: Cofactor biosynthesis. Proteins placed by automatic annotation (unreviewed entries).

Sub-pathway: FAD from FMN
Step 1 of 1: FAD synthase (EC 2.7.7.2); riboflavin kinase (EC 2.7.1.26). Genes: DRB17_17540 (A0A369T7R7)
  FMN + ATP + H(+) = FAD + diphosphate [RHEA:17237]
  riboflavin + ATP = FMN + ADP + H(+) [RHEA:14357]
